A KEGG organism pathway
Organism: Streptomyces ambofaciens (Prokaryotes > Bacteria > Actinomycetota > Streptomyces)
The steps and any description are KEGG's general ones. This genome's genes are matched to them by orthology.

Reactions
* L-Tyrosine => L-Tyrosyl-tRNA(Tyr). ATP + L-Tyrosine + tRNA(Tyr) <=> AMP + Diphosphate + L-Tyrosyl-tRNA(Tyr) (R02918, EC 6.1.1.1). Catalysed by tyrosyl-tRNA synthetase: tyrS (SAM23877_1886).
* L-Alanine => L-Alanyl-tRNA. ATP + L-Alanine + tRNA(Ala) <=> AMP + Diphosphate + L-Alanyl-tRNA (R03038, EC 6.1.1.7). Catalysed by alanyl-tRNA synthetase: alaS (SAM23877_1553).
* L-Arginine => L-Arginyl-tRNA(Arg). ATP + L-Arginine + tRNA(Arg) <=> AMP + Diphosphate + L-Arginyl-tRNA(Arg) (R03646, EC 6.1.1.19). Catalysed by arginyl-tRNA synthetase: argS (SAM23877_4251), SAM23877_5096.
* L-Asparaginyl-tRNA(Asn) => L-Aspartyl-tRNA(Asn). L-Asparaginyl-tRNA(Asn) + L-Glutamate + Orthophosphate + ADP <=> L-Aspartyl-tRNA(Asn) + L-Glutamine + ATP + H2O (R04212, EC 6.3.5.6). Catalysed by aspartyl-tRNA(Asn)/glutamyl-tRNA(Gln) amidotransferase subunit A: SAM23877_7495, SAM23877_0178, gatA (SAM23877_5248), SAM23877_2873, SAM23877_5584; aspartyl-tRNA(Asn)/glutamyl-tRNA(Gln) amidotransferase subunit B: gatB (SAM23877_5250); aspartyl-tRNA(Asn)/glutamyl-tRNA(Gln) amidotransferase subunit C: gatC (SAM23877_5247).
* L-Cysteine => L-Cysteinyl-tRNA(Cys). ATP + L-Cysteine + tRNA(Cys) <=> AMP + Diphosphate + L-Cysteinyl-tRNA(Cys) (R03650, EC 6.1.1.16). Catalysed by cysteinyl-tRNA synthetase: cysS (SAM23877_3465).
* Glutaminyl-tRNA => L-Glutamyl-tRNA(Gln). Glutaminyl-tRNA + L-Glutamate + Orthophosphate + ADP <=> L-Glutamyl-tRNA(Gln) + L-Glutamine + ATP + H2O (R03905, EC 6.3.5.7). Catalysed by aspartyl-tRNA(Asn)/glutamyl-tRNA(Gln) amidotransferase subunit A: SAM23877_7495, SAM23877_0178, gatA, SAM23877_2873, SAM23877_5584; aspartyl-tRNA(Asn)/glutamyl-tRNA(Gln) amidotransferase subunit B: gatB; aspartyl-tRNA(Asn)/glutamyl-tRNA(Gln) amidotransferase subunit C: gatC.
* Glycine => Glycyl-tRNA(Gly). ATP + Glycine + tRNA(Gly) <=> AMP + Diphosphate + Glycyl-tRNA(Gly) (R03654, EC 6.1.1.14). Catalysed by glycyl-tRNA synthetase: glyQS (SAM23877_2553).
* L-Histidine => L-Histidyl-tRNA(His). ATP + L-Histidine + tRNA(His) <=> AMP + Diphosphate + L-Histidyl-tRNA(His) (R03655, EC 6.1.1.21). Catalysed by histidyl-tRNA synthetase: hisS (SAM23877_1560).
* L-Isoleucine => L-Isoleucyl-tRNA(Ile). ATP + L-Isoleucine + tRNA(Ile) <=> AMP + Diphosphate + L-Isoleucyl-tRNA(Ile) (R03656, EC 6.1.1.5). Catalysed by isoleucyl-tRNA synthetase: ileS (SAM23877_2167).
* L-Leucine => L-Leucyl-tRNA. ATP + L-Leucine + tRNA(Leu) <=> AMP + Diphosphate + L-Leucyl-tRNA (R03657, EC 6.1.1.4). Catalysed by leucyl-tRNA synthetase: leuS (SAM23877_2618).
* L-Lysine => L-Lysyl-tRNA. ATP + L-Lysine + tRNA(Lys) <=> AMP + Diphosphate + L-Lysyl-tRNA (R03658, EC 6.1.1.6). Catalysed by lysyl-tRNA synthetase, class I: lysS (SAM23877_4252); lysyl-tRNA synthetase, class II: SAM23877_4166.
* L-Methionine => L-Methionyl-tRNA. ATP + L-Methionine + tRNA(Met) <=> AMP + Diphosphate + L-Methionyl-tRNA (R03659, EC 6.1.1.10). Catalysed by methionyl-tRNA synthetase: metG (SAM23877_3866).
* L-Methionyl-tRNA + 10-Formyltetrahydrofolate <=> Tetrahydrofolate + N-Formylmethionyl-tRNA (R03940, EC 2.1.2.9). Catalysed by methionyl-tRNA formyltransferase: cchA (SAM23877_7031), fmt (SAM23877_1525).
* L-Phenylalanine => L-Phenylalanyl-tRNA(Phe). ATP + L-Phenylalanine + tRNA(Phe) <=> AMP + Diphosphate + L-Phenylalanyl-tRNA(Phe) (R03660, EC 6.1.1.20). Catalysed by phenylalanyl-tRNA synthetase alpha chain: SAM23877_7314, pheS (SAM23877_1651); phenylalanyl-tRNA synthetase beta chain: pheT (SAM23877_1650).
* L-Proline => L-Prolyl-tRNA(Pro). ATP + L-Proline + tRNA(Pro) <=> AMP + Diphosphate + L-Prolyl-tRNA(Pro) (R03661, EC 6.1.1.15). Catalysed by prolyl-tRNA synthetase: proS (SAM23877_5420).
* L-Serine => L-Seryl-tRNA(Ser). ATP + L-Serine + tRNA(Ser) <=> AMP + Diphosphate + L-Seryl-tRNA(Ser) (R03662, EC 6.1.1.11). Catalysed by seryl-tRNA synthetase: serS (SAM23877_4045), serS (SAM23877_3704).
* L-Threonine => L-Threonyl-tRNA(Thr). ATP + L-Threonine + tRNA(Thr) <=> AMP + Diphosphate + L-Threonyl-tRNA(Thr) (R03663, EC 6.1.1.3). Catalysed by threonyl-tRNA synthetase: thrS (SAM23877_1582), SAM23877_7289.
* L-Tryptophan => L-Tryptophanyl-tRNA(Trp). ATP + L-Tryptophan + tRNA(Trp) <=> AMP + Diphosphate + L-Tryptophanyl-tRNA(Trp) (R03664, EC 6.1.1.2). Catalysed by tryptophanyl-tRNA synthetase: trpS (SAM23877_4224), trpS (SAM23877_4654).
* L-Valine => L-Valyl-tRNA(Val). ATP + L-Valine + tRNA(Val) <=> AMP + Diphosphate + L-Valyl-tRNA(Val) (R03665, EC 6.1.1.9). Catalysed by valyl-tRNA synthetase: valS (SAM23877_2663).
* L-Aspartate => L-Aspartyl-tRNA(Asp). tRNA(Asp) + L-Aspartate + ATP <=> L-Aspartyl-tRNA(Asp) + Diphosphate + AMP (R05577, EC 6.1.1.12). Catalysed by aspartyl-tRNA synthetase: aspS (SAM23877_3860).
* L-Glutamate => L-Glutamyl-tRNA(Glu). tRNA(Glu) + L-Glutamate + ATP <=> L-Glutamyl-tRNA(Glu) + Diphosphate + AMP (R05578, EC 6.1.1.17). Catalysed by glutamyl-tRNA synthetase: gltX (SAM23877_5302).
* L-Serine => L-Seryl-tRNA(Sec). ATP + L-Serine + tRNA(Sec) <=> AMP + Diphosphate + L-Seryl-tRNA(Sec) (R08218, EC 6.1.1.11). Catalysed by seryl-tRNA synthetase: serS.

Other genes on the map
* SAM23877_tRNA59: tRNA-Ala [K14218]
* SAM23877_tRNA26: tRNA-Ala [K14218]
* SAM23877_tRNA63: tRNA-Ala [K14218]
* SAM23877_tRNA64: tRNA-Ala [K14218]
* SAM23877_tRNA15: tRNA-Arg [K14219]
* SAM23877_tRNA55: tRNA-Arg [K14219]
* SAM23877_tRNA50: tRNA-Arg [K14219]
* SAM23877_tRNA9: tRNA-Arg [K14219]
* SAM23877_tRNA65: tRNA-Asn [K14220]
* SAM23877_tRNA66: tRNA-Asn [K14220]
* SAM23877_tRNA18: tRNA-Asp [K14221]
* SAM23877_tRNA20: tRNA-Asp [K14221]
* SAM23877_tRNA42: tRNA-Cys [K14222]
* SAM23877_tRNA2: tRNA-Cys [K14222]
* SAM23877_tRNA13: tRNA-Cys [K14222]
* SAM23877_tRNA41: tRNA-Gln [K14223]
* SAM23877_tRNA14: pseudogene [K14223]
* SAM23877_tRNA35: tRNA-Gln [K14223]
* SAM23877_tRNA38: tRNA-Gln [K14223]
* SAM23877_tRNA17: tRNA-Glu [K14224]
* SAM23877_tRNA37: tRNA-Glu [K14224]
* SAM23877_tRNA39: tRNA-Glu [K14224]
* SAM23877_tRNA36: tRNA-Glu [K14224]
* SAM23877_tRNA21: tRNA-Gly [K14225]
* SAM23877_tRNA1: tRNA-Gly [K14225]
* SAM23877_tRNA22: tRNA-Gly [K14225]
* SAM23877_tRNA8: tRNA-Gly [K14225]
* SAM23877_tRNA52: tRNA-Gly [K14225]
* SAM23877_tRNA10: tRNA-His [K14226]
* SAM23877_tRNA25: tRNA-Ile [K14227]
* SAM23877_tRNA27: tRNA-Leu [K14228]
* SAM23877_tRNA43: tRNA-Leu [K14228]
* SAM23877_tRNA6: tRNA-Leu [K14228]
* SAM23877_tRNA45: tRNA-Leu [K14228]
* SAM23877_tRNA7: tRNA-Leu [K14228]
* SAM23877_tRNA60: tRNA-Leu [K14228]
* SAM23877_tRNA56: tRNA-Lys [K14229]
* SAM23877_tRNA11: tRNA-Lys [K14229]
* SAM23877_tRNA12: tRNA-Lys [K14229]
* SAM23877_tRNA61: tRNA-Lys [K14229]
* SAM23877_tRNA67: tRNA-Met [K14230]
* SAM23877_tRNA33: tRNA-Met [K14230]
* SAM23877_tRNA57: tRNA-Met [K14230]
* SAM23877_tRNA34: tRNA-Met [K14230]
* SAM23877_tRNA49: tRNA-Met [K14230]
* SAM23877_tRNA31: tRNA-Met [K14230]
* SAM23877_tRNA19: tRNA-Phe [K14231]
* SAM23877_tRNA44: tRNA-Pro [K14232]
* SAM23877_tRNA51: tRNA-Pro [K14232]
* SAM23877_tRNA46: tRNA-Pro [K14232]
* SAM23877_tRNA47: tRNA-Pro [K14232]
* SAM23877_tRNA48: tRNA-Pro [K14232]
* SAM23877_tRNA62: tRNA-Pro [K14232]
* SAM23877_tRNA54: tRNA-Ser [K14233]
* SAM23877_tRNA24: tRNA-Ser [K14233]
* SAM23877_tRNA23: tRNA-Ser [K14233]
* SAM23877_tRNA53: tRNA-Ser [K14233]
* SAM23877_tRNA58: tRNA-Thr [K14234]
* SAM23877_tRNA28: tRNA-Thr [K14234]
* SAM23877_tRNA30: tRNA-Thr [K14234]
* SAM23877_tRNA40: tRNA-Thr [K14234]
* SAM23877_tRNA32: tRNA-Trp [K14235]
* SAM23877_tRNA29: tRNA-Tyr [K14236]
* SAM23877_tRNA69: tRNA-Val [K14237]
* SAM23877_tRNA70: tRNA-Val [K14237]
* SAM23877_tRNA3: tRNA-Val [K14237]
* SAM23877_tRNA5: tRNA-Val [K14237]
* SAM23877_tRNA4: tRNA-Val [K14237]
* SAM23877_tRNA68: tRNA-Val [K14237]

Name of this pathway: Aminoacyl-tRNA biosynthesis - Streptomyces ambofaciens
KEGG pathway samb00970
Class: Genetic Information Processing > Translation
